Guanine degradation in Limnospira maxima CS-328

Class: Purine metabolism. Proteins placed by automatic annotation (unreviewed entries).

Sub-pathway: xanthine from guanine
Step 1 of 1: guanine deaminase (EC 3.5.4.3). Genes: AmaxDRAFT_1434 (B5VY42)
  guanine + H2O + H(+) = xanthine + NH4(+) [RHEA:14665]
